Glycerolipid metabolism in Dehalobacter sp. DCA
Subsystem of Path2Models BMID000000142248, a genome-scale metabolic model of Dehalobacter sp. DCA. It holds 8 reactions and 8 genes.
The model assigns no subsystems; reactions are grouped by the KEGG pathway of their KEGG reaction, so a group may be only a fragment of its pathway. Arrows are two-way because the pipeline did not curate directions.

1. ATP:(R)-glycerate 3-phosphotransferase, EC 2.7.1.31
   H(+) + 3-phospho-D-glycerate + ADP <-> D-glycerate + ATP  (intracellular)
   Genes: DHBDCA_p960

2. UDPglucose:1,2-diacylglycerol 3-D-glucosyltransferase, EC 2.4.1.157
   H(+) + UDP + 3-D-Glucosyl-1,2-diacylglycerol <-> UDP-D-glucose(2-) + 1,2-diacyl-sn-glycerol  (intracellular)
   Genes: DHBDCA_p2632 or DHBDCA_p2699

3. ATP:1,2-diacylglycerol 3-phosphotransferase, EC 2.7.1.107
   H(+) + a 1,2-diacylglycerol-3-phosphate + ADP <-> ATP + 1,2-diacyl-sn-glycerol  (intracellular)
   Genes: DHBDCA_p2542

4. 1,2-diacyl-sn-glycerol 3-phosphate phosphohydrolase, EC 3.1.3.4, 3.1.3.81
   1,2-diacyl-sn-glycerol + phosphate <-> a 1,2-diacylglycerol-3-phosphate + H2O  (intracellular)
   Genes: DHBDCA_p2542

5. acyl-CoA:1-acyl-sn-glycerol-3-phosphate 2-O-acyltransferase, EC 2.3.1.51
   a 1,2-diacylglycerol-3-phosphate + CoA <-> 1-acyl-sn-glycerol 3-phosphate + acyl-CoA  (intracellular)
   Genes: DHBDCA_p993

6. acyl-CoA:sn-glycerol-3-phosphate 1-O-acyltransferase, EC 2.3.1.15
   CoA + 1-acyl-sn-glycerol 3-phosphate <-> acyl-CoA + sn-glycerol 3-phosphate(2-)  (intracellular)
   Genes: DHBDCA_p2149 or DHBDCA_p988

7. ATP:glycerol 3-phosphotransferase, EC 2.7.1.30
   H(+) + sn-glycerol 3-phosphate(2-) + ADP <-> ATP + alditol  (intracellular)
   Genes: DHBDCA_p243

8. sn-glycerol-3-phosphate phosphohydrolase, EC 3.1.3.21
   H2O + sn-glycerol 3-phosphate(2-) <-> alditol + phosphate  (intracellular)
   Genes: DHBDCA_p243

Genes: DHBDCA_p960, DHBDCA_p2632, DHBDCA_p2699, DHBDCA_p993, DHBDCA_p2149, DHBDCA_p988, DHBDCA_p243, DHBDCA_p2542